A KEGG organism pathway
Organism: Butyricimonas faecalis (Prokaryotes > Bacteria > Bacteroidota > Butyricimonas)
Derived from the reference map by orthology, which does not show that the pathway is active here.

## Reaction sequence 1
1. L-Aspartate => Iminoaspartate. L-Aspartate + Oxygen <=> Iminoaspartate + Hydrogen peroxide (R00481, EC 1.4.3.16). Catalysed by L-aspartate oxidase: nadB (D8S85_04705).
2. Iminoaspartate => Quinolinate. Quinolinate + 2 H2O + Orthophosphate <=> Iminoaspartate + Glycerone phosphate (R04292, EC 2.5.1.72). Catalysed by quinolinate synthase: nadA (D8S85_04715).
3. Quinolinate => Nicotinate D-ribonucleotide. Nicotinate D-ribonucleotide + Diphosphate + CO2 <=> Quinolinate + 5-Phospho-alpha-D-ribose 1-diphosphate (R03348, EC 2.4.2.19). Catalysed by nicotinate-nucleotide pyrophosphorylase (carboxylating): nadC (D8S85_04710).
4. Nicotinate D-ribonucleotide <=> Deamino-NAD+. ATP + Nicotinate D-ribonucleotide <=> Diphosphate + Deamino-NAD+ (R03005, EC 2.7.7.18). Catalysed by nicotinate-nucleotide adenylyltransferase: D8S85_14135.
5. Deamino-NAD+ => NAD+. ATP + Deamino-NAD+ + L-Glutamine + H2O <=> AMP + Diphosphate + NAD+ + L-Glutamate (R00257, EC 6.3.5.1). Catalysed by NAD+ synthase (glutamine-hydrolysing): D8S85_08810.

## Further reactions
* Nicotinate D-ribonucleotide <=> Nicotinate. Nicotinate D-ribonucleotide + Diphosphate + ADP + Orthophosphate <=> Nicotinate + 5-Phospho-alpha-D-ribose 1-diphosphate + ATP + H2O + H+ (R01724, EC 6.3.4.21). Catalysed by nicotinate phosphoribosyltransferase: pncB (D8S85_06575).
* Nicotinate D-ribonucleoside <=> Nicotinate. Nicotinate D-ribonucleoside + Orthophosphate <=> Nicotinate + alpha-D-Ribose 1-phosphate + H+ (R02295, EC 2.4.2.1). Catalysed by purine-nucleoside phosphorylase: D8S85_17890.
* Nicotinamide => Nicotinate. Nicotinamide + H2O <=> Nicotinate + Ammonia (R01268, EC 3.5.1.19). Catalysed by nicotinamidase/pyrazinamidase: D8S85_06580.
* Nicotinamide D-ribonucleotide <=> NAD+. ATP + Nicotinamide D-ribonucleotide <=> Diphosphate + NAD+ (R00137, EC 2.7.7.18). Catalysed by nicotinate-nucleotide adenylyltransferase: D8S85_14135.
* NAD+ => NADP+. ATP + NAD+ <=> ADP + NADP+ (R00104, EC 2.7.1.23). Catalysed by NAD+ kinase: D8S85_08135.
* NAD+ => Nicotinamide. NAD+ + Histone N6-acetyl-L-lysine + H2O <=> Nicotinamide + Histone-L-lysine + O-Acetyl-ADP-ribose + H+ (R10633, EC 2.3.1.286). Catalysed by NAD-dependent protein deacetylase/lipoamidase: D8S85_00680.
* NAD+ => Nicotinamide. NAD+ + Protein N6-acetyl-L-lysine + H2O <=> Nicotinamide + Protein lysine + O-Acetyl-ADP-ribose + H+ (R10634, EC 2.3.1.286). Catalysed by NAD-dependent protein deacetylase/lipoamidase: D8S85_00680.
* Nicotinamide-beta-riboside <=> Nicotinamide. Nicotinamide-beta-riboside + Orthophosphate <=> Nicotinamide + alpha-D-Ribose 1-phosphate (R02294, EC 2.4.2.1). Catalysed by purine-nucleoside phosphorylase: D8S85_17890.

This pathway is Nicotinate and nicotinamide metabolism - Butyricimonas faecalis.
KEGG pathway buy00760
Class: Metabolism > Metabolism of cofactors and vitamins

## Modules complete in this genome
* NAD biosynthesis, aspartate => quinolinate => NAD (M00115)
